Valine, leucine and isoleucine degradation in Pseudoxanthomonas indica P15
Subsystem of EMBL GEMs Pseudoxanthomonas indica P15, a genome-scale metabolic model of Pseudoxanthomonas indica P15. It holds 4 reactions and 3 genes.
The model file names no subsystems; reactions are grouped by the subsystem or pathway that their identifiers have in BiGG, VMH, KEGG or MetaCyc, so a group may be only a fragment of its pathway.

reaction | equation | compartment | EC | gene rule | PMID
3-hydroxyacyl-CoA dehydratase (3-hydroxyisobutyryl-CoA) (mitochondria) | H2O + 2-Methylprop-2-enoyl-CoA => (S)-3-Hydroxyisobutyryl-CoA | cytosol | 4.2.1.17 | - | -
2 Methylprop 2 enoyl CoA  2 Methylbut 2 enoyl CoA | H2O + Trans-2-Methylbut-2-enoyl-CoA <=> (S)-3-Hydroxy-2-methylbutyryl-CoA | cytosol | 4.2.1.17 | WP_079726073.1 | -
3 hydroxyacyl CoA dehydrogenase  2 Methylacetoacetyl CoA | NAD+ + (S)-3-Hydroxy-2-methylbutyryl-CoA <=> H+ + NADH + 2-Methyl-3-acetoacetyl-CoA | cytosol | 1.1.1.35 | WP_079725985.1 | -
2-Methylacetyl-CoA thiolase | CoA + 2-Methyl-3-acetoacetyl-CoA => Acetyl-CoA + Propanoyl-CoA | cytosol | 2.3.1.9 | WP_079725984.1 | -